Organism: Aquabacterium olei. Proteins placed by automatic annotation (unreviewed entries).

Sub-pathway: prephenate from chorismate
Step 1 of 1: chorismate mutase (EC 5.4.99.5); prephenate dehydratase (EC 4.2.1.51). Genes: DEH84_13595 (A0A2U8FTG7)
  chorismate = prephenate [RHEA:13897]
  prephenate + H(+) = 3-phenylpyruvate + CO2 + H2O [RHEA:21648]

Pathway: prephenate biosynthesis (metabolic intermediate biosynthesis) in Aquabacterium olei.
